# Oxidative phosphorylation - Mycoplasma sp. (ex Biomphalaria glabrata)
KEGG pathway myg00190
Organism: Mycoplasma sp. (ex Biomphalaria glabrata) (Prokaryotes > Bacteria > Mycoplasmatota > Mycoplasma)
Projected from a reference pathway through KEGG orthologs, so not all of it need apply to this organism.
Class: Metabolism > Energy metabolism

Genes
- ASO20_01340: ATP synthase subunit beta [K02112; EC 7.1.2.2, 7.2.2.1]
- ASO20_01355: hypothetical protein [K02113]
- ASO20_01335: hypothetical protein [K02114]
- ASO20_01370: hypothetical protein [K02108]
- ASO20_01360: hypothetical protein [K02109]
- ASO20_01365: ATP synthase subunit C [K02110]
- ASO20_02530: hypothetical protein [K01507; EC 3.6.1.1]
